Calvin cycle

Organism: Galdieria sulphuraria
Source: Plant Reactome R-GSU-1119519; GO: reductive pentose-phosphate cycle (GO:0019253)

Inferred computationally, by protein orthology, from the curated rice pathway; names of forms and residue numbers follow that pathway's proteins.

Parent pathway: Carbohydrate metabolism

Steps (the source gives no order; links and order are inferred where one step's product is used by another):

(1) 1,3-bisphospho-D-glycerate + ADP <=> 3-phosphoglycerate + ATP
Inputs: 3PG + ATP
Outputs: ADP + 1,3-Bisphospho-D-glycerate
Takes place in: plastid stroma
Catalyst: Gasu_00270, phosphoglycerate kinase activity (EC 2.7.2.3)
Where:
  3PG = 3-phosphonato-D-glycerate(3-)
  1,3-Bisphospho-D-glycerate = 3-phosphonato-D-glyceroyl phosphate(4-)
Next: step 2

(2) Glyceraldehyde-3-phosphate dehydrogenase (NAD(P)) (phosphorylating)
Inputs: 1,3-Bisphospho-D-glycerate + NAD(P)H
Outputs: D-glyceraldehyde-3-phosphate + NAD(P)+ + Pi
Takes place in: plastid stroma
Catalyst: Gasu_48130, glyceraldehyde-3-phosphate dehydrogenase (phosphorylating, [NAD(P)+] ) activity (EC 1.2.1.59)
Where:
  NAD(P)H = any of NADH, NADPH
  D-glyceraldehyde-3-phosphate = glyceraldehyde 3-phosphate
  NAD(P)+ = any of NAD+, NADP+
Follows, from another pathway: 1,3-bisphospho-D-glycerate + ADP <=> 3-phosphoglycerate + ATP [cytosol] (in Cytosolic glycolysis)
Next: step 8, step 3, step 4, step 6

(3) D-glyceraldehyde 3-phosphate <=> dihydroxyacetone phosphate
Inputs: D-glyceraldehyde-3-phosphate
Outputs: DHAP
Takes place in: plastid stroma
Catalyst: Gasu_29840, triose-phosphate isomerase activity (EC 5.3.1.1)
Where:
  DHAP = glycerone phosphate(2-)
Follows, from another pathway: Fructose 1,6-bisphosphate <=> dihydroxyacetone phosphate + glyceraldehyde 3-phosphate [cytosol] (in Cytosolic glycolysis)
Next: step 4

(4) Fructose 1,6-bisphosphate <=> dihydroxyacetone phosphate + glyceraldehyde 3-phosphate
Inputs: DHAP + D-glyceraldehyde-3-phosphate
Outputs: D-Fructose 1,6-bisphosphate
Takes place in: plastid stroma
Catalyst: fructose-bisphospate aldolase, fructose-bisphosphate aldolase activity (EC 4.1.2.13)
Where:
  D-Fructose 1,6-bisphosphate = beta-D-fructofuranose 1,6-bisphosphate(4-)
  fructose-bisphospate aldolase = any of Homologues of Fructose-bisphosphate aldolase (LOC_Os01g02880 ), Gasu_01050
  Homologues of Fructose-bisphosphate aldolase (LOC_Os01g02880 ) = any of Gasu_51810, Gasu_63700
Next: step 5

(5) Fructose-bisphosphatase
Inputs: D-Fructose 1,6-bisphosphate + H2O
Outputs: Fru(6)P + Pi
Takes place in: plastid stroma
Catalyst: Homologues of fructose-1,6-bisphosphatase (LOC_OS03G16050.1), fructose 1,6-bisphosphate 1-phosphatase activity (EC 3.1.3.11)
Where:
  Fru(6)P = D-fructofuranose 6-phosphate(2-)
  Homologues of fructose-1,6-bisphosphatase (LOC_OS03G16050.1) = any of Gasu_54210, Gasu_54930
Follows, from another pathway: Fructose 1,6-bisphosphate <=> dihydroxyacetone phosphate + glyceraldehyde 3-phosphate [cytosol] (in Cytosolic glycolysis)
Next: step 6

(6) Transketolase
Inputs: Fru(6)P + D-glyceraldehyde-3-phosphate
Outputs: D-xylulose-5-phosphate + D-erythrose-4-phosphate
Takes place in: plastid stroma
Catalyst: Homologues of transketolase (LOC_OS06G04270.1), transketolase activity (EC 2.2.1.1)
Where:
  Homologues of transketolase (LOC_OS06G04270.1) = any of Gasu_20090, Gasu_55180
Next: step 9

(7) Sedoheptulose-bisphosphatase
Inputs: H2O + D-sedoheptulose-1,7-bisphosphate
Outputs: Pi + D-sedoheptulose-7-phosphate
Takes place in: plastid stroma
Catalyst: Homologues of Fructose-1,6-bisphosphatase (LOC_Os04g16680), sedoheptulose-bisphosphatase activity (EC 3.1.3.37)
Where:
  D-sedoheptulose-1,7-bisphosphate = sedoheptulose 1,7-bisphosphate(4-)
  D-sedoheptulose-7-phosphate = sedoheptulose 7-phosphate(2-)
  Homologues of Fructose-1,6-bisphosphatase (LOC_Os04g16680) = any of Gasu_51920, Gasu_60820
Next: step 8

(8) Transketolase
Inputs: D-glyceraldehyde-3-phosphate + D-sedoheptulose-7-phosphate
Outputs: D-ribose-5-phosphate + D-xylulose-5-phosphate
Takes place in: plastid stroma
Catalyst: Homologues of transketolase (LOC_OS06G04270.1), transketolase activity (EC 2.2.1.1)
Where:
  D-ribose-5-phosphate = aldehydo-D-ribose 5-phosphate
Next: step 9, step 10

(9) ribulose phosphate 3-epimerase
Inputs: D-xylulose-5-phosphate
Outputs: D-ribulose-5-phosphate
Takes place in: plastid stroma
Catalyst: Gasu_18200, D-ribulose-phosphate 3-epimerase activity (EC 5.1.3.1)
Next: step 11

(10) Ribose 5-phosphate epimerase
Inputs: D-ribose-5-phosphate
Outputs: D-ribulose-5-phosphate
Takes place in: plastid stroma
Catalyst: Homologues of ribose-5-phosphate isomerase A (LOC_OS07G08030.1), ribose-5-phosphate isomerase activity (EC 5.3.1.6)
Where:
  Homologues of ribose-5-phosphate isomerase A (LOC_OS07G08030.1) = any of Gasu_37650, Gasu_51780
Next: step 11

(11) Phosphoribulokinase
Inputs: D-ribulose-5-phosphate + ATP
Outputs: D-ribulose-1,5-bisphosphate + ADP
Takes place in: plastid stroma
Catalyst: Gasu_20140, phosphoribulokinase activity (EC 2.7.1.19)
Where:
  D-ribulose-1,5-bisphosphate = D-ribose 1,5-bisphosphate

Genes (16): Gasu_00270, Gasu_01050, Gasu_18200, Gasu_20090, Gasu_20140, Gasu_29840, Gasu_37650, Gasu_48130, Gasu_51780, Gasu_51810, Gasu_51920, Gasu_54210, Gasu_54930, Gasu_55180, Gasu_60820, Gasu_63700